# ORGLA04G0150400 targets

Organism: Oryza glaberrima
Source: PlantRegMap
Method: promoter motif matches that lie in conserved elements or pass the FunTFBS conservation filter

Targets with a functional binding site (FunTFBS) (14):
ORGLA11G0146600, EPlOGLG00000002230, EPlOGLG00000027681, EPlOGLG00000018299, EPlOGLG00000005552, EPlOGLG00000012767, EPlOGLG00000024475, EPlOGLG00000002239, ORGLA02G0200400, ORGLA02G0200500, EPlOGLG00000012782, ORGLA11G0032900, EPlOGLG00000012783, ORGLA08G0210200

Targets with a motif in a conserved element (211):
EPlOGLG00000001786, EPlOGLG00000001787, EPlOGLG00000002104, EPlOGLG00000002267, EPlOGLG00000002321, EPlOGLG00000002986, EPlOGLG00000003204, EPlOGLG00000004474, EPlOGLG00000004969, EPlOGLG00000005793, EPlOGLG00000006334, EPlOGLG00000006916, EPlOGLG00000007150, EPlOGLG00000007173, EPlOGLG00000007759, EPlOGLG00000007973, EPlOGLG00000008598, EPlOGLG00000008649, EPlOGLG00000008868, EPlOGLG00000009468, EPlOGLG00000010133, EPlOGLG00000010141, EPlOGLG00000010783, EPlOGLG00000011600, EPlOGLG00000013556,
EPlOGLG00000013870, EPlOGLG00000014626, EPlOGLG00000015899, EPlOGLG00000016087, EPlOGLG00000016902, EPlOGLG00000017413, EPlOGLG00000017462, EPlOGLG00000017881, EPlOGLG00000018591, EPlOGLG00000018808, EPlOGLG00000018932, EPlOGLG00000019131, EPlOGLG00000019139, EPlOGLG00000019852, EPlOGLG00000019856, EPlOGLG00000019929, EPlOGLG00000020027, EPlOGLG00000020260, EPlOGLG00000020435, EPlOGLG00000020436, EPlOGLG00000020444, EPlOGLG00000020655, EPlOGLG00000020707, EPlOGLG00000020922, EPlOGLG00000020962,
EPlOGLG00000021058, EPlOGLG00000021284, EPlOGLG00000023567, EPlOGLG00000023633, EPlOGLG00000024325, EPlOGLG00000024342, EPlOGLG00000025272, EPlOGLG00000025667, EPlOGLG00000026121, EPlOGLG00000027126, EPlOGLG00000027283, EPlOGLG00000027724, EPlOGLG00000027891, EPlOGLG00000029468, EPlOGLG00000029676, EPlOGLG00000031174, EPlOGLG00000031398, EPlOGLG00000031772, EPlOGLG00000031808, EPlOGLG00000032354, EPlOGLG00000032366, EPlOGLG00000033815, EPlOGLG00000034829, EPlOGLG00000035130, EPlOGLG00000035865,
EPlOGLG00000039006, EPlOGLG00000039686, EPlOGLG00000040982, ORGLA01G0007300, ORGLA01G0021900, ORGLA01G0040900, ORGLA01G0043200, ORGLA01G0051700, ORGLA01G0184600, ORGLA01G0188000, ORGLA01G0203800, ORGLA01G0222900, ORGLA01G0230000, ORGLA01G0242300, ORGLA01G0247100, ORGLA01G0247200, ORGLA01G0252700, ORGLA01G0256300, ORGLA01G0281300, ORGLA01G0293900, ORGLA01G0297600, ORGLA01G0306500, ORGLA01G0313500, ORGLA01G0358500, ORGLA01G0406000,
ORGLA02G0021500, ORGLA02G0062800, ORGLA02G0090100, ORGLA02G0122300, ORGLA02G0187500, ORGLA02G0234300, ORGLA02G0280600, ORGLA02G0283700, ORGLA02G0288700, ORGLA02G0303300, ORGLA02G0311700, ORGLA02G0321300, ORGLA03G0025000, ORGLA03G0037300, ORGLA03G0039600, ORGLA03G0047000, ORGLA03G0061900, ORGLA03G0062800, ORGLA03G0104400, ORGLA03G0114300, ORGLA03G0134000, ORGLA03G0153100, ORGLA03G0160000, ORGLA03G0183900, ORGLA03G0251100,
ORGLA03G0252500, ORGLA03G0268300, ORGLA03G0277600, ORGLA03G0302900, ORGLA03G0322000, ORGLA03G0336000, ORGLA03G0361000, ORGLA03G0380700, ORGLA04G0053400, ORGLA04G0110800, ORGLA04G0113500, ORGLA04G0152700, ORGLA04G0175600, ORGLA04G0176700, ORGLA04G0188100, ORGLA04G0225700, ORGLA04G0233700, ORGLA04G0234100, ORGLA04G0255700, ORGLA05G0057400, ORGLA05G0059200, ORGLA05G0059500, ORGLA05G0062700, ORGLA05G0135800, ORGLA05G0136000,
ORGLA05G0145600, ORGLA05G0164100, ORGLA05G0166300, ORGLA05G0180900, ORGLA05G0182700, ORGLA05G0230700, ORGLA06G0034400, ORGLA06G0171500, ORGLA06G0180100, ORGLA06G0200200, ORGLA06G0205600, ORGLA06G0229800, ORGLA06G0272700, ORGLA07G0022500, ORGLA07G0117600, ORGLA07G0184800, ORGLA07G0195500, ORGLA07G0201400, ORGLA07G0245800, ORGLA07G0245900, ORGLA08G0019200, ORGLA08G0024000, ORGLA08G0037300, ORGLA08G0053300, ORGLA08G0063400,
ORGLA08G0068700, ORGLA08G0079100, ORGLA08G0092500, ORGLA08G0100700, ORGLA08G0154000, ORGLA08G0161700, ORGLA08G0168100, ORGLA08G0169000, ORGLA08G0177800, ORGLA08G0218900, ORGLA08G0229900, ORGLA08G0233800, ORGLA09G0094100, ORGLA09G0096400, ORGLA09G0110000, ORGLA09G0121900, ORGLA09G0134500, ORGLA09G0154400, ORGLA09G0155900, ORGLA10G0055700, ORGLA10G0132200, ORGLA10G0148400, ORGLA11G0019000, ORGLA11G0034100, ORGLA11G0039200,
ORGLA11G0051600, ORGLA11G0094400, ORGLA11G0175300, ORGLA11G0206400, ORGLA11G0209800, ORGLA11G0218500, ORGLA12G0061800, ORGLA12G0096300, ORGLA12G0097100, ORGLA12G0129600, ORGLA12G0139700
